Organism: Brenneria corticis. Proteins placed by automatic annotation (unreviewed entries).

Sub-pathway: sulfite from sulfate
Step 1 of 3: sulfate adenylyltransferase (EC 2.7.7.4). Genes: cysN (DDT56_14550, A0A2U1TWL5), cysD (DDT56_14555, A0A2U1TWL6)
  sulfate + ATP + H(+) = adenosine 5'-phosphosulfate + diphosphate [RHEA:18133]
Step 2 of 3: adenylyl-sulfate kinase (EC 2.7.1.25). Genes: cysC (DDT56_14545, A0A2U1TWP1)
  adenosine 5'-phosphosulfate + ATP = 3'-phosphoadenylyl sulfate + ADP + H(+) [RHEA:24152]
Step 3 of 3: phosphoadenylyl-sulfate reductase (thioredoxin) (EC 1.8.4.8). Genes: cysH (DDT56_14565, A0A2U1TWK3)
  [thioredoxin]-disulfide + sulfite + adenosine 3',5'-bisphosphate + 2 H(+) = [thioredoxin]-dithiol + 3'-phosphoadenylyl sulfate [RHEA:11724]

Sub-pathway: hydrogen sulfide from sulfite (NADPH route)
Step 1 of 1: assimilatory sulfite reductase (NADPH) (EC 1.8.1.2). Genes: cysJ (DDT56_14575, A0A2U1TWM8), cysI (DDT56_14570, A0A2U1TWN7)
  hydrogen sulfide + 3 NADP(+) + 3 H2O = sulfite + 3 NADPH + 4 H(+) [RHEA:13801]

Pathway: hydrogen sulfide biosynthesis (sulfur metabolism) in Brenneria corticis.
